Organism: Azospirillum lipoferum 4B. Proteins placed by automatic annotation (unreviewed entries).

Member: D-alanine--D-alanine ligase (EC 6.3.2.4). Genes: ddlB (AZOLI_2134, G7Z1Z4)
  2 D-alanine + ATP = D-alanyl-D-alanine + ADP + phosphate + H(+) [RHEA:11224]
Member: UDP-N-acetylmuramate dehydrogenase (EC 1.3.1.98). Genes: murB (AZOLI_2133, G7Z1Z3)
  UDP-N-acetyl-alpha-D-muramate + NADP(+) = UDP-N-acetyl-3-O-(1-carboxyvinyl)-alpha-D-glucosamine + NADPH + H(+) [RHEA:12248]
Member: UDP-N-acetylmuramoyl-L-alanine--D-glutamate ligase (EC 6.3.2.9). Genes: murD (AZOLI_2128, G7Z8S0)
  UDP-N-acetyl-alpha-D-muramoyl-L-alanine + D-glutamate + ATP = UDP-N-acetyl-alpha-D-muramoyl-L-alanyl-D-glutamate + ADP + phosphate + H(+) [RHEA:16429]
Member: UDP-N-acetylglucosamine 1-carboxyvinyltransferase (EC 2.5.1.7). Genes: murA (AZOLI_2260, G7Z285)
  phosphoenolpyruvate + UDP-N-acetyl-alpha-D-glucosamine = UDP-N-acetyl-3-O-(1-carboxyvinyl)-alpha-D-glucosamine + phosphate [RHEA:18681]
Member: UDP-N-acetylmuramate--L-alanine ligase (EC 6.3.2.8). Genes: murC (AZOLI_2132, G7Z8S4)
  UDP-N-acetyl-alpha-D-muramate + L-alanine + ATP = UDP-N-acetyl-alpha-D-muramoyl-L-alanine + ADP + phosphate + H(+) [RHEA:23372]
Member: UDP-N-acetylmuramoyl-L-alanyl-D-glutamate--2,6-diaminopimelate ligase (EC 6.3.2.13). Genes: murE (AZOLI_2125, G7Z1Z0)
  UDP-N-acetyl-alpha-D-muramoyl-L-alanyl-D-glutamate + meso-2,6-diaminopimelate + ATP = UDP-N-acetyl-alpha-D-muramoyl-L-alanyl-gamma-D-glutamyl-meso-2,6-diaminopimelate + ADP + phosphate + H(+) [RHEA:23676]
Member: peptidoglycan glycosyltransferase (EC 2.4.99.28). Genes: AZOLI_0012 (G7Z238), mtgA (AZOLI_2509, G7Z2W4), pbpC (AZOLI_1533, G7Z7C2), AZOLI_0388 (G7Z8H6), mrdB (AZOLI_p10649, G7ZAN9)
  [GlcNAc-(1->4)-Mur2Ac(oyl-L-Ala-gamma-D-Glu-L-Lys-D-Ala-D-Ala)](n)-di-trans,octa-cis-undecaprenyl diphosphate + beta-D-GlcNAc-(1->4)-Mur2Ac(oyl-L-Ala-gamma-D-Glu-L-Lys-D-Ala-D-Ala)-di-trans,octa-cis-undecaprenyl diphosphate = [GlcNAc-(1->4)-Mur2Ac(oyl-L-Ala-gamma-D-Glu-L-Lys-D-Ala-D-Ala)](n+1)-di-trans,octa-cis-undecaprenyl diphosphate + di-trans,octa-cis-undecaprenyl diphosphate + H(+) [RHEA:23708]
Member: UDP-N-acetylmuramoyl-tripeptide--D-alanyl-D-alanine ligase (EC 6.3.2.10). Genes: murF (AZOLI_2126, G7Z1Z1)
  D-alanyl-D-alanine + UDP-N-acetyl-alpha-D-muramoyl-L-alanyl-gamma-D-glutamyl-meso-2,6-diaminopimelate + ATP = UDP-N-acetyl-alpha-D-muramoyl-L-alanyl-gamma-D-glutamyl-meso-2,6-diaminopimeloyl-D-alanyl-D-alanine + ADP + phosphate + H(+) [RHEA:28374]
Member: phospho-N-acetylmuramoyl-pentapeptide-transferase (EC 2.7.8.13). Genes: mraY (AZOLI_2127, G7Z1Z2)
  UDP-N-acetyl-alpha-D-muramoyl-L-alanyl-gamma-D-glutamyl-meso-2,6-diaminopimeloyl-D-alanyl-D-alanine + di-trans,octa-cis-undecaprenyl phosphate = di-trans,octa-cis-undecaprenyl diphospho-N-acetyl-alpha-D-muramoyl-L-alanyl-D-glutamyl-meso-2,6-diaminopimeloyl-D-alanyl-D-alanine + UMP [RHEA:28386]
Member: undecaprenyldiphospho-muramoylpentapeptide beta-N-acetylglucosaminyltransferase (EC 2.4.1.227). Genes: murG (AZOLI_2130, G7Z8S2)
  di-trans,octa-cis-undecaprenyl diphospho-N-acetyl-alpha-D-muramoyl-L-alanyl-D-glutamyl-meso-2,6-diaminopimeloyl-D-alanyl-D-alanine + UDP-N-acetyl-alpha-D-glucosamine = di-trans,octa-cis-undecaprenyl diphospho-[N-acetyl-alpha-D-glucosaminyl-(1->4)]-N-acetyl-alpha-D-muramoyl-L-alanyl-D-glutamyl-meso-2,6-diaminopimeloyl-D-alanyl-D-alanine + UDP + H(+) [RHEA:31227]
Other members. Genes: AZOLI_0961 (G7Z4H5), murJ (AZOLI_1611, G7Z7H8), dacC (AZOLI_1721, G7Z7P3), murJ (AZOLI_p10270, G7ZA80), AZOLI_p10644 (G7ZAN4), AZOLI_p10074 (G7ZB24)

Pathway: peptidoglycan biosynthesis (cell wall biogenesis) in Azospirillum lipoferum 4B.
